Chlorocyclohexane and chlorobenzene degradation - Pseudomonas synxantha LBUM223
KEGG pathway pfb00361
Organism: Pseudomonas synxantha LBUM223 (Prokaryotes > Bacteria > other Gammaproteobacteria > Pseudomonas)
Genes are placed on KEGG's reference pathway by orthology. The organism may not use every step.
Class: Metabolism > Xenobiotics biodegradation and metabolism

[Reactions]
* Chloroacetic acid => Glycolate. Chloroacetic acid + H2O <=> Glycolate + Hydrochloric acid (R05287, EC 3.8.1.3). Catalysed by haloacetate dehalogenase: VO64_1364.
* 4-Chlorocatechol => 3-Chloro-cis,cis-muconate. 4-Chlorocatechol + Oxygen <=> 3-Chloro-cis,cis-muconate (R04258, EC 1.13.11.1). Catalysed by catechol 1,2-dioxygenase: VO64_2030.
* 3-Chloro-cis,cis-muconate => Protoanemonin. 3-Chloro-cis,cis-muconate <=> Protoanemonin + Hydrochloric acid + CO2 (R05390, EC 5.5.1.1). Catalysed by muconate cycloisomerase: VO64_2032.
* Tetrachlorocatechol => Tetrachloro-cis,cis-muconate. Tetrachlorocatechol + Oxygen <=> Tetrachloro-cis,cis-muconate (R09134, EC 1.13.11.1). Catalysed by catechol 1,2-dioxygenase: VO64_2030.
